superpathway of sucrose and starch metabolism I (non-photosynthetic tissue)

Organism: Quercus lobata
Source: ValleyoakCyc enzyme list, placed on PMN pathways by enzyme name (computationally predicted pathway/genome database)

Reactions in order:
1. α-D-glucose 6-phosphate <=> β-D-glucose 6-phosphate (EC 5.1.3.15; GLUCOSE-6-PHOSPHATE-1-EPIMERASE-RXN; spontaneous)
   enzyme: D-glucose 6-phosphate 1-epimerase, encoded by QL04P059600, QL05P081404, QL06P046584, QL02P031639, QL11P005021, QL02P074183
2. UDP-α-D-glucose + diphosphate <=> α-D-glucopyranose 1-phosphate + UTP + H+ (EC 2.7.7.64, 2.7.7.9; GLUC1PURIDYLTRANS-RXN)
   no enzyme is linked to this step in the database
[starch biosynthesis]
3. β-D-fructofuranose 6-phosphate <=> α-D-glucose 6-phosphate (EC 5.3.1.9; PGLUCISOM-RXN)
   enzyme: glucose-6-phosphate isomerase, encoded by QL05P059246, QL09P017286, QL02P008438
4. D-glucopyranose 6-phosphate <=> α-D-glucopyranose 1-phosphate (EC 5.4.2.2; PHOSPHOGLUCMUT-RXN)
   enzyme: phosphoglucomutase, encoded by QL08P055739, QL09P015187, QL11P006190, QL03P033645, QL03P033690, QL03P034037
5. H+ + α-D-glucopyranose 1-phosphate + ATP => ADP-α-D-glucose + diphosphate (EC 2.7.7.27; GLUC1PADENYLTRANS-RXN)
   enzyme: glucose-1-phosphate adenylyltransferase, encoded by QL04P065851, QL04P065986, QL06P003708, QL02P009104, QL10P064682, QL10P065807, QL11P044441
6. ADP-α-D-glucose + a (1→4)-α-D-glucan => ADP + a (1→4)-α-D-glucan (EC 2.4.1.21; GLYCOGENSYN-RXN)
   enzyme: glycogen synthase, encoded by QL05P059401, QL05P073090, QL06P037723, QL09P008723, QL11P007112, QL02P082359
7. a (1→4)-α-D-glucan => a (1,6)-α-D-glucosyl-(1,4)-α-glucan (EC 2.4.1.18; RXN-14371)
   enzyme: 1,4-alpha-glucan branching enzyme, encoded by QL07P040002, QL08P008747, QL09P024307, QL02P014252
8. n (1,6)-α-D-glucosyl-(1,4)-α-glucan + n H2O => n maltooligosaccharide + n (1,6)-α-D-glucosyl-(1,4)-α-glucan (EC 3.2.1.68; RXN-14380)
   enzyme: Isoamylase, encoded by QL02P002313, QL11P009474, QL11P009533, QL12P022621
9. n (1,6)-α-D-glucosyl-(1,4)-α-glucan => n amylopectin (RXN-14374; location: chloroplast stroma)
   no enzyme is linked to this step in the database
10. ADP-α-D-glucose + n (1→4)-α-D-glucan => ADP + n α-amylose (EC 2.4.1.242; RXN-14378)
   no enzyme is linked to this step in the database
   follows step 6
11. n α-amylose => n amylopectin (EC 2.4.1.18; RXN-14372)
   no enzyme is linked to this step in the database
12. n amylopectin + α-amylose => n starch (RXN-14373)
   no enzyme is linked to this step in the database
   follows step 10, 9
[sucrose degradation III (sucrose invertase)]
13. sucrose + H2O => β-D-fructofuranose + D-glucopyranose (EC 3.2.1.26, 3.2.1.48; 3.2.1.48-RXN)
   no enzyme is linked to this step in the database
14. D-glucopyranose + ATP => D-glucopyranose 6-phosphate + ADP + H+ (EC 2.7.1.1, 2.7.1.2; GLUCOKIN-RXN)
   enzyme: hexokinase, encoded by QL05P019749, QL06P037936, QL01P018141, QL01P018167, QL01P018218, QL02P011502, QL02P041388, QL02P094609
15. β-D-fructofuranose + ATP => H+ + β-D-fructofuranose 6-phosphate + ADP (EC 2.7.1.4; FRUCTOKINASE-RXN)
   enzyme: fructokinase, encoded by QL03P073770, QL04P081293, QL05P011155, QL07P036363, QL01P018141, QL01P018167, QL01P018218, QL08P051149, QL08P051159, QL08P051166, QL09P001033, QL02P041388, QL10P050143, QL11P003671, QL11P003861
   follows step 13

Genes (55): QL04P059600, QL05P081404, QL06P046584, QL02P031639, QL11P005021, QL02P074183, QL05P059246, PGI1, QL02P008438, QL08P055739, QL09P015187, QL11P006190, QL03P033645, QL03P033690, QL03P034037, QL04P065851, QL04P065986, APL1, QL02P009104, QL10P064682, QL10P065807, QL11P044441, SS4, SS3, QL06P037723, QL09P008723, QL11P007112, SS2, QL07P040002, QL08P008747, QL09P024307, QL02P014252, ISA3, ISA1, QL11P009533, DBE1, QL05P019749, QL06P037936, QL01P018141, QL01P018167, QL01P018218, HXK3, HXK2, QL02P094609, FLN2, QL04P081293, QL05P011155, FLN1, QL08P051149, QL08P051159, QL08P051166, QL09P001033, QL10P050143, QL11P003671, QL11P003861

Identifier: PWYQT-4466
Sub-pathways: starch biosynthesis; sucrose degradation III (sucrose invertase)
Evidence in the reference record: computational
